Organism: Papaver somniferum. Proteins placed by automatic annotation (unreviewed entries).

Sub-pathway: (S)-3-hydroxy-3-methylglutaryl-CoA from 3-isovaleryl-CoA
Step 2 of 3: methylcrotonoyl-CoA carboxylase (EC 6.4.1.4). Genes: C5167_038625 (A0A4Y7IE28), C5167_010990 (A0A4Y7K5N4)
  3-methylbut-2-enoyl-CoA + hydrogencarbonate + ATP = 3-methyl-(2E)-glutaconyl-CoA + ADP + phosphate + H(+) [RHEA:13589]

Pathway: L-leucine degradation (amino-acid degradation) in Papaver somniferum.
